Hydrogen sulfide biosynthesis in Psychroflexus halocasei

Class: Sulfur metabolism. Proteins placed by automatic annotation (unreviewed entries).

Sub-pathway: sulfite from sulfate
Step 2 of 3: adenylyl-sulfate kinase (EC 2.7.1.25). Genes: cysC (SAMN05421540_101156, A0A1H3VKB8)
  adenosine 5'-phosphosulfate + ATP = 3'-phosphoadenylyl sulfate + ADP + H(+) [RHEA:24152]
